Enzyme classification > EC_1 oxidoreductases > EC_1 > 8 oxidoreductase acting on sulfur group of donor
Arabidopsis thaliana, MapMan bin assignment (Mercator4 X4, Ensembl Plants 39)

Identifier: 50.1.8
Parent bin: Enzyme classification > EC_1 oxidoreductases

Genes assigned to this bin (5):
MSRA5 PMSR1 PMSR2 PMSR3 SRX
